Organism: Thauera phenylacetica B4P. Proteins placed by automatic annotation (unreviewed entries).

Sub-pathway: D-glyceraldehyde 3-phosphate and glycerone phosphate from D-glucose
Step 2 of 4: glucose-6-phosphate isomerase (EC 5.3.1.9). Genes: pgi (C667_16341, N6ZV20)
  alpha-D-glucose 6-phosphate = beta-D-fructose 6-phosphate [RHEA:11816]
Step 3 of 4: diphosphate--fructose-6-phosphate 1-phosphotransferase (EC 2.7.1.90). Genes: pfp (C667_17071, N6ZUN4)
  beta-D-fructose 6-phosphate + diphosphate = beta-D-fructose 1,6-bisphosphate + phosphate + H(+) [RHEA:13613]
Step 4 of 4: fructose-bisphosphate aldolase (EC 4.1.2.13). Genes: C667_00990 (N6ZXH7)
  beta-D-fructose 1,6-bisphosphate = D-glyceraldehyde 3-phosphate + dihydroxyacetone phosphate [RHEA:14729]

Sub-pathway: D-glyceraldehyde 3-phosphate from glycerone phosphate
Step 1 of 1: triose-phosphate isomerase (EC 5.3.1.1). Genes: tpiA (C667_11562, N6YZC3)
  D-glyceraldehyde 3-phosphate = dihydroxyacetone phosphate [RHEA:18585]

Sub-pathway: pyruvate from D-glyceraldehyde 3-phosphate
Step 2 of 5: phosphoglycerate kinase (EC 2.7.2.3). Genes: pgk (C667_19700, N6ZL71)
  (2R)-3-phosphoglycerate + ATP = (2R)-3-phospho-glyceroyl phosphate + ADP [RHEA:14801]
Step 3 of 5: phosphoglycerate mutase (2,3-diphosphoglycerate-dependent) (EC 5.4.2.11); phosphoglycerate mutase (2,3-diphosphoglycerate-independent) (EC 5.4.2.12). Genes: C667_10595 (N6ZS02)
  (2R)-2-phosphoglycerate = (2R)-3-phosphoglycerate [RHEA:15901]
Step 4 of 5: phosphopyruvate hydratase (EC 4.2.1.11). Genes: eno (C667_07406, N6ZTM1)
  (2R)-2-phosphoglycerate = phosphoenolpyruvate + H2O [RHEA:10164]
Step 5 of 5: pyruvate kinase (EC 2.7.1.40). Genes: C667_06244 (N6YUN2), C667_03363 (N6ZVM0), C667_00995 (N6ZXW2)
  pyruvate + ATP = phosphoenolpyruvate + ADP + H(+) [RHEA:18157]

Pathway: glycolysis (carbohydrate degradation) in Thauera phenylacetica B4P.
